Organism: Lonicera japonica
Source: MapMan bin assignment (PLAZA 5.0)

Genes assigned to this bin (1):
- Lj4C178G3

MapMan bin: RNA biosynthesis > RNA polymerase III-dependent transcription > TFIIIc transcription factor complex > component TFC1/Tau95
Identifier: 15.4.4.1
Parent bin: RNA biosynthesis > RNA polymerase III-dependent transcription > TFIIIc transcription factor complex
